Organism: Quercus lobata
Source: MapMan bin assignment (PLAZA 5.0)

Genes assigned to this bin (1):
- SDHAF2 (succinate dehydrogenase assembly factor)

MapMan bin: Cellular respiration > tricarboxylic acid cycle > succinate dehydrogenase complex > assembly > flavinylation factor (SDHAF2)
Identifier: 2.3.6.2.1
Parent bin: Cellular respiration > tricarboxylic acid cycle > succinate dehydrogenase complex > assembly
